Organism: Ideonella dechloratans. Proteins placed by automatic annotation (unreviewed entries).

Sub-pathway: isocitrate from oxaloacetate
Step 1 of 2: citrate synthase (unknown stereospecificity) (EC 2.3.3.16); citrate (Si)-synthase (EC 2.3.3.1). Genes: gltA (F7Q92_01775, A0A643FGR2)
  oxaloacetate + acetyl-CoA + H2O = citrate + CoA + H(+) [RHEA:16845]
Step 2 of 2: aconitate hydratase (EC 4.2.1.3); 2-methylisocitrate dehydratase (EC 4.2.1.99). Genes: acnA (F7Q92_04505, A0A643FEW3), acnB (F7Q92_01835, A0A643FHG0)
  citrate = D-threo-isocitrate [RHEA:10336]
  (2S,3R)-3-hydroxybutane-1,2,3-tricarboxylate = 2-methyl-cis-aconitate + H2O [RHEA:17941]

Sub-pathway: succinate from succinyl-CoA (ligase route)
Step 1 of 1: succinate--CoA ligase (ADP-forming) (EC 6.2.1.5); succinate--CoA ligase (GDP-forming) (EC 6.2.1.4). Genes: sucC (F7Q92_13195, A0A643FB02), sucD (F7Q92_13200, A0A643FBT1)
  succinate + ATP + CoA = succinyl-CoA + ADP + phosphate [RHEA:17661]
  GTP + succinate + CoA = succinyl-CoA + GDP + phosphate [RHEA:22120]

Sub-pathway: fumarate from succinate (eukaryal route)
Step 1 of 1: succinate dehydrogenase (EC 1.3.5.1). Genes: F7Q92_01790 (A0A643FGC1)
  a quinone + succinate = fumarate + a quinol [RHEA:40523]

Sub-pathway: (S)-malate from fumarate
Step 1 of 1: fumarate hydratase (EC 4.2.1.2). Genes: fumC (F7Q92_19640, A0A643F756)
  (S)-malate = fumarate + H2O [RHEA:12460]

Not placed at a step:
Other members. Genes: sdhD (F7Q92_01795, A0A643FGF5)

Pathway: tricarboxylic acid cycle (carbohydrate metabolism) in Ideonella dechloratans.
